Staphylococcus capitis FDAARGOS_378
===================================

Carbohydrate-active enzymes of this genome, by CAZy family (locus or protein name [GenBank protein]).
Taxonomy ID: 29388
Lineage: cellular organisms; Bacteria; Bacillati; Bacillota; Bacilli; Caryophanales; Staphylococcaceae; Staphylococcus
Glycoside Hydrolases (GH) in 13 proteins; GlycosylTransferases (GT) in 23 proteins; Carbohydrate Esterases (CE) in 2 proteins; Carbohydrate-Binding Modules (CBM) in 4 proteins

GH1 (1): CRN29_02755 (LacG) [ATN02180.1]
GH13 (2): CRN29_11450 (TreC) [ATN03766.1]; CRN29_05970 [ATN02755.1]
GH25 (1): CRN29_11000 [ATN03687.1]
GH32 (1): CRN29_03520 [ATN02315.1]
GH73 (5): CRN29_02260 [ATN02082.1]; CRN29_00370 [ATN01728.1]; CRN29_08165 [ATN03177.1]; CRN29_04605 [ATN03846.1]; CRN29_04745 [ATN02515.1]
GH170 (1): CRN29_02215 [ATN02074.1]
GHnc (2): CRN29_01650 (fragment) [ATN01968.1]; CRN29_03250 (fragment) [ATN02268.1]
GT2 (5): CRN29_00155 (PgaC) [ATN01689.1]; CRN29_01420 [ATN01923.1]; CRN29_01920 [ATN03835.1]; CRN29_09640 [ATN03452.1]; CRN29_09340 [ATN03394.1]
GT4 (6): CRN29_00255 (GtfA) [ATN01706.1]; CRN29_01940 [ATN02023.1]; CRN29_06175 (BshA) [ATN02795.1]; CRN29_10050 [ATN03530.1]; CRN29_12040 (GtfA) [ATN03927.1]; CRN29_11490 (GtfA) [ATN03883.1]
GT8 (3): CRN29_00260 (GtfB) [ATN01707.1]; CRN29_12045 (GtfB) [ATN03928.1]; CRN29_11495 (GtfB) [ATN03772.1]
GT26 (1): CRN29_09670 [ATN03457.1]
GT28 (2): CRN29_08340 [ATN03204.1]; CRN29_06345 [ATN02827.1]
GT51 (3): CRN29_03895 [ATN02388.1]; CRN29_06215 [ATN02803.1]; CRN29_04940 [ATN02554.1]
GT119 (2): CRN29_03305 [ATN02279.1]; CRN29_07850 [ATN03114.1]
GTnc (1): CRN29_01035 [ATN01849.1]
CE4 (1): CRN29_00145 (IcaB) [ATN01687.1]
CE9 (1): CRN29_09355 (NagA) [ATN03397.1]
CBM50 (2): CRN29_09095 [ATN03348.1]; CRN29_06075 [ATN02775.1]
CBM50+CBM50 (1): CRN29_09530 [ATN03430.1]
CBM50+CBM50+CBM50 (1): CRN29_10675 [ATN03628.1]